A KEGG organism pathway
Organism: Ursus americanus (American black bear) (Eukaryotes > Animals > Mammals > Carnivora)
The steps and any description are KEGG's general ones. This genome's genes are matched to them by orthology.

Interactions and regulation (reference wiring, genes placed by orthology):
* APAF1 activates CASP9.
* CASP9 activates CASP3.
* TARDBP inhibits ND1 group (ND1, ND2, ND3, ND4, ND4L, ND5, ND6, NDUFV1, NDUFV2, NDUFV3, NDUFA1, NDUFA2, NDUFA3, COXFA4L2, COXFA4, NDUFA5, NDUFA6, NDUFA7, NDUFA8, NDUFA9, NDUFA10, NDUFAB1, NDUFA11, NDUFA12, NDUFA13, NDUFB1, NDUFB2, NDUFB3, NDUFB4, NDUFB5, NDUFB6, NDUFB7, NDUFB8, NDUFB9, NDUFB10, NDUFB11, NDUFS1, NDUFS2, NDUFS3, NDUFS4, NDUFS5, NDUFS6, NDUFS7, NDUFS8, NDUFC1, NDUFC2, 123787661 [NDUFA1], 123794646 [NDUFA1], 123795955 [NDUFA1], 123798818 [NDUFA1], 123799762 [NDUFA1], 123793221 [NDUFA3], 123780485 [NDUFA4], 123786465 [NDUFA4], 123803761 [NDUFA12], 123778638 [NDUFB1]).
* BCL2L1 has lost its interaction with CYCS/123782054 [CYC]/123798082 [CYC].
* CYCS/123782054 [CYC]/123798082 [CYC] activates CASP9.
* BAX indirectly activates CYCS/123782054 [CYC]/123798082 [CYC].
* BAD indirectly activates CYCS/123782054 [CYC]/123798082 [CYC].
* BCL2 binds SOD1.
* SOD1 activates Superoxide/Hydrogen peroxide/Peroxynitrite.
* SOD1 inhibits BCL2, TOMM40L/TOMM40 and VDAC1.
* SOD1 indirectly inhibits SDHA/SDHB/SDHC and COX3 group (COX3, COX1, COX2, COX4I1, COX4I2, COX5A, COX5B, COX6A2, COX6A1, COX6B2, COX6B1, COX6C, COX7A2, COX7A1, COX7A2L, COX7B, COX7B2, COX7C, COX8A, 123784571 [COX5B], 123802677 [COX6A], 123798599 [COX6B], 123799314 [COX7B], 123789241 [COX7C], 123803966 [COX8]).
* Superoxide/Hydrogen peroxide/Peroxynitrite inhibits SLC1A2.
* BCL2 has lost its interaction with CYCS/123782054 [CYC]/123798082 [CYC].
* ALS2 binds RAC1.
* ALS2 has lost its interaction with RAB5A.
* NOS2 activates Nitric oxide.
* PINK1 activates PRKN.
* The complex of TBK1 + TANK activates SMCR8 by phosphorylation.
* The complex of TBK1 + TANK has lost its interaction with OPTN and SQSTM1.
* SQSTM1 has lost its interaction with MAP1LC3B group (MAP1LC3B, MAP1LC3C, MAP1LC3A, 123790991 [MAP1LC]).
* OPTN has lost its interaction with MAP1LC3B group.
* MTOR inhibits the complex of ULK1/ULK2 + ATG13 + RB1CC1 + ATG101 by phosphorylation.
* The complex of C9orf72 + WDR41 + SMCR8 activates RAB8A/RAB39B.
* RAB1A has lost its interaction with C9orf72.
* C9orf72 has lost its interaction with the complex of ULK1/ULK2 + ATG13 + RB1CC1 + ATG101.
* AMBRA1 activates the complex of BECN1/BECN2 + PIK3R4 + NRBF2 + PIK3C3 + ATG14 by phosphorylation.
* The complex of BECN1/BECN2 + PIK3R4 + NRBF2 + PIK3C3 + ATG14 activates 1-Phosphatidyl-1D-myo-inositol 3-phosphate.
* 1-Phosphatidyl-1D-myo-inositol 3-phosphate activates WIPI2/WIPI1.
* ATG2A/ATG2B binds WIPI2/WIPI1.
* SOD1 inhibits the complex of PSMA6 group (PSMA6, PSMA2, PSMA4, PSMA8, PSMA7, PSMA5, PSMA1, PSMA3, PSMB6, PSMB7, PSMB3, PSMB2, PSMB5, PSMB1, PSMB4, 123795595 [PSMA1], 123798576 [PSMB3], 123778883 [PSMB1]) + PSMC2 group (PSMC2, PSMC1, PSMC4, PSMC6, PSMC3, PSMC5, PSMD2, PSMD1, PSMD3, PSMD9, PSMD12, PSMD11, PSMD6, PSMD7, PSMD13, PSMD4, PSMD14, PSMD8, ADRM1, SEM1, 123797383 [PSMD6], 123796487 [SHFM1]) by phosphorylation.
* SOD1 has lost its interaction with PPP3CC group (PPP3CC, PPP3CB, PPP3CA, PPP3R2, PPP3R1).
* SOD1 inhibits DERL1.
* PPP3CC group has lost its interaction with TARDBP.
* TARDBP indirectly inhibits the complex of PSMA6 group + PSMC2 group.
* The complex of ULK1/ULK2 + ATG13 + ATG101 activates the complex of BECN1/BECN2 + PIK3R4 + NRBF2 + PIK3C3 + ATG14 by phosphorylation.
* NCBP1 binds RNA.
* NXF3 group (NXF3, NXF1, 123787048 [NXF], 123787063 [NXF]) binds RNA.
* ALYREF binds RNA.
* NXT1/NXT2 binds RNA.
* SRSF3/SRSF7 binds RNA.
* The complex of PRKN + HDAC6 activates TARDBP by ubiquitination.
* TARDBP has lost its interaction with RNA.
* FUS has lost its interaction with RNA.
* ATXN2/ATXN2L has lost its interaction with RNA.
* HNRNPA1 group (HNRNPA1, HNRNPA3, HNRNPA2B1, 123787148 [HNRNPA1_3]) has lost its interaction with RNA.
* L-Glutamate activates GRIA1 group (GRIA1, GRIA2, GRIN1, GRIN2A, GRIN2B, GRIN2C, GRIN2D).
* SOD1 inhibits HSPA5 by phosphorylation.
* HSPA5 inhibits ATF6, ERN1 and EIF2AK3 by phosphorylation.
* ERN1 activates XBP1 and TRAF2.
* TRAF2 activates MAP3K5 and LOC123792512.
* ATF6 induces expression of DDIT3.
* EIF2AK3 activates EIF2S1.
* EIF2S1 activates ATF4.
* ATF4 induces expression of DDIT3.
* CHCHD10 has lost its interaction with TARDBP.
* VAPB inhibits ATF6 by phosphorylation.
* TNF activates TNFRSF1A/TNFRSF1B.
* TNFRSF1A/TNFRSF1B activates DAXX.
* DAXX activates MAP3K5.
* MAP3K5 activates MAP2K3 and MAP2K6 by phosphorylation.
* MAP2K6 activates MAPK13 group (MAPK13, MAPK14, MAPK12, MAPK11) by phosphorylation.
* MAPK13 group phosphorylates NEFL, NEFM and NEFH.
* NEFH inhibits KIF5C group (KIF5C, KIF5B, KIF5A, KLC2, KLC1, KLC4, KLC3).
* NEFM inhibits KIF5C group.
* NEFL inhibits KIF5C group.
* MAP2K3 activates MAPK13 group by phosphorylation.
* NOS1 activates Nitric oxide.
* NRG1/NRG2/NRG3 has lost its interaction with ERBB4.
* Copper activates SOD1.
* SOD1 activates Hydrogen peroxide.
* GPX1 group (GPX1, GPX8, GPX7, GPX5, GPX6, GPX2, GPX3) activates H2O.
* CAT activates H2O.
* SOD1 activates Hydroxyl radical.
* Hydroxyl radical inhibits NEFL, NEFM and NEFH.
* SOD1 inhibits NEFL.
* PRPH binds NEFL, NEFM and NEFH.
* SOD1 inhibits the complex of HAP1 + DCTN1 group (DCTN1, DCTN2, DCTN3, DCTN4, DCTN5, DCTN6, ACTR1B, ACTR1A, ACTR10, 123786279 [DCTN6]) + DNAH3 group (DNAH3, DNAH10, DNAH8, DNAH5, DNAH11, DNAH14, DNAH9, DNAH2, DNAH7, DNAH1, DNAH12, DNAH6, DNAH17, DNALI1, DNAI1, DNAI2, DNAL1, DNAL4).

Genes:
* SDHA (123799114): succinate dehydrogenase [ubiquinone] flavoprotein subunit, mitochondrial isoform X1 [K00234; EC 1.3.5.1]
* SDHB (123796770): succinate dehydrogenase [ubiquinone] iron-sulfur subunit, mitochondrial [K00235; EC 1.3.5.1]
* SDHC (123783229): succinate dehydrogenase cytochrome b560 subunit, mitochondrial [K00236]
* UQCRFS1 (123776651): cytochrome b-c1 complex subunit Rieske, mitochondrial [K00411; EC 7.1.1.8]
* CYTB (804840): cytochrome b [K00412]
* CYC1 (123779343): ubiquinol-cytochrome c reductase cytochrome c1 subunit [K00413]
* UQCRC1 (123779962): ubiquinol-cytochrome c reductase core subunit 1 [K00414]
* UQCRC2 (123778813): ubiquinol-cytochrome c reductase core subunit 2 [K00415]
* UQCRH (123793744): ubiquinol-cytochrome c reductase subunit 6 [K00416]
* UQCRB (123797864): ubiquinol-cytochrome c reductase subunit 7 [K00417]
* UQCRQ (123790360): ubiquinol-cytochrome c reductase subunit 8 [K00418]
* UQCR10 (123788258): ubiquinol-cytochrome c reductase subunit 9 [K00419]
* UQCR11 (123794011): ubiquinol-cytochrome c reductase subunit 10 [K00420]
* GPX1 (123780034): glutathione peroxidase 1 [K00432; EC 1.11.1.9]
* GPX8 (123790187): probable glutathione peroxidase 8 isoform X1 [K00432; EC 1.11.1.9]
* GPX7 (123793689): glutathione peroxidase 7 isoform X1 [K00432; EC 1.11.1.9]
* GPX5 (123794452): epididymal secretory glutathione peroxidase isoform X1 [K00432; EC 1.11.1.9]
* GPX6 (123794453): glutathione peroxidase 6 [K00432; EC 1.11.1.9]
* GPX2 (123800738): glutathione peroxidase 2 [K00432; EC 1.11.1.9]
* GPX3 (123803714): glutathione peroxidase 3 [K00432; EC 1.11.1.9]
* PIK3C3 (123787345): phosphatidylinositol 3-kinase catalytic subunit type 3 isoform X1 [K00914; EC 2.7.1.137]
* APAF1 (123780504): apoptotic protease-activating factor 1 [K02084]
* ATP8 (804836): ATP synthase F0 subunit 8 [K02125]
* ATP6 (804838): ATP synthase F0 subunit 6 [K02126]
* ATP5PB (123795077): ATP synthase F(0) complex subunit B1, mitochondrial [K02127]
* ATP5MC3 (123794098): ATP synthase F(0) complex subunit C3, mitochondrial [K02128]
* ATP5MC2 (123794686): ATP synthase F(0) complex subunit C2, mitochondrial [K02128]
* ATP5MC1 (123802874): ATP synthase F(0) complex subunit C1, mitochondrial [K02128]
* ATP5PF (123784171): ATP synthase-coupling factor 6, mitochondrial [K02131]
* ATP5F1A (123787354): ATP synthase subunit alpha, mitochondrial [K02132]
* ATP5F1B (123787239): ATP synthase subunit beta, mitochondrial [K02133; EC 7.1.2.2]
* ATP5F1D (123794039): ATP synthase subunit delta, mitochondrial [K02134]
* ATP5F1E (123803295): ATP synthase subunit epsilon, mitochondrial [K02135]
* ATP5F1C (123802301): ATP synthase subunit gamma, mitochondrial isoform X1 [K02136]
* ATP5PO (123784215): ATP synthase subunit O, mitochondrial [K02137]
* 123797560: F-type H+-transporting ATPase subunit d [K02138]
* ATP5PD (123802976): ATP synthase subunit d, mitochondrial [K02138]
* BAD (123778440): bcl2-associated agonist of cell death [K02158]
* BAX (123776228): apoptosis regulator BAX isoform X1 [K02159]
* BCL2 (123787450): apoptosis regulator Bcl-2 isoform X1 [K02161]
* CASP3 (123784520): caspase-3 [K02187; EC 3.4.22.56]
* COX1 (804835): cytochrome c oxidase subunit I [K02256; EC 7.1.1.9]
* COX2 (804844): cytochrome c oxidase subunit II [K02261]
* COX3 (804841): cytochrome c oxidase subunit III [K02262]
* COX4I1 (123776617): cytochrome c oxidase subunit 4 [K02263]
* COX4I2 (123798702): cytochrome c oxidase subunit 4 [K02263]
* COX5A (123790674): cytochrome c oxidase subunit 5a [K02264]
* COX5B (123776038): cytochrome c oxidase subunit 5b [K02265]
* 123784571: cytochrome c oxidase subunit 5b [K02265]
* COX6A2 (123784685): cytochrome c oxidase subunit 6a [K02266]
* COX6A1 (123788280): cytochrome c oxidase subunit 6a [K02266]
* 123802677: cytochrome c oxidase subunit 6a [K02266]
* COX6B2 (123787036): cytochrome c oxidase subunit 6b [K02267]
* COX6B1 (123793890): cytochrome c oxidase subunit 6b [K02267]
* 123798599: cytochrome c oxidase subunit 6b [K02267]
* COX6C (123797844): cytochrome c oxidase subunit 6c [K02268]
* COX7A2 (123796368): cytochrome c oxidase subunit 7a [K02270]
* COX7A1 (123797362): cytochrome c oxidase subunit 7a [K02270]
* COX7A2L (123799794): cytochrome c oxidase subunit 7a [K02270]
* COX7B (123794870): cytochrome c oxidase subunit 7b [K02271]
* 123799314: cytochrome c oxidase subunit 7b [K02271]
* COX7B2 (123803988): cytochrome c oxidase subunit 7b [K02271]
* 123789241: cytochrome c oxidase subunit 7c [K02272]
* COX7C (123791502): cytochrome c oxidase subunit 7c [K02272]
* COX8A (123778503): cytochrome c oxidase subunit 8 [K02273]
* 123803966: cytochrome c oxidase subunit 8 [K02273]
* DAXX (123790921): LOW QUALITY PROTEIN: death domain-associated protein 6 [K02308]
* PSMA1 (123791664): proteasome subunit alpha type-1 [K02725; EC 3.4.25.1]
* 123795595: LOW QUALITY PROTEIN: proteasome subunit alpha type-1-like [K02725; EC 3.4.25.1]
* PSMA2 (123789444): proteasome subunit alpha type-2 [K02726; EC 3.4.25.1]
* PSMA3 (123800569): proteasome subunit alpha type-3 [K02727; EC 3.4.25.1]
* PSMA4 (123796868): proteasome subunit alpha type-4 isoform X1 [K02728; EC 3.4.25.1]
* PSMA5 (123795114): proteasome subunit alpha type-5 [K02729; EC 3.4.25.1]
* PSMA6 (123793908): proteasome subunit alpha type-6 [K02730; EC 3.4.25.1]
* PSMA8 (123782020): proteasome subunit alpha-type 8 [K02731; EC 3.4.25.1]
* PSMA7 (123790734): proteasome subunit alpha type-7 [K02731; EC 3.4.25.1]
* PSMB1 (123775436): proteasome subunit beta type-1 [K02732; EC 3.4.25.1]
* 123778883: proteasome subunit beta type-1-like [K02732; EC 3.4.25.1]
* PSMB2 (123782246): proteasome subunit beta type-2 isoform X1 [K02734; EC 3.4.25.1]
* PSMB3 (123786545): proteasome subunit beta type-3 [K02735; EC 3.4.25.1]
* 123798576: LOW QUALITY PROTEIN: proteasome subunit beta type-3-like [K02735; EC 3.4.25.1]
* PSMB4 (123787709): proteasome subunit beta type-4 [K02736; EC 3.4.25.1]
* PSMB5 (123795788): proteasome subunit beta type-5 [K02737; EC 3.4.25.1]
* PSMB6 (123792196): proteasome subunit beta type-6 [K02738; EC 3.4.25.1]
* PSMB7 (123787983): proteasome subunit beta type-7 [K02739; EC 3.4.25.1]
* PSMD2 (123778954): 26S proteasome non-ATPase regulatory subunit 2 [K03028]
* PSMD4 (123787716): 26S proteasome non-ATPase regulatory subunit 4 isoform X1 [K03029]
* PSMD14 (123781367): 26S proteasome non-ATPase regulatory subunit 14 [K03030]
* PSMD8 (123784613): 26S proteasome non-ATPase regulatory subunit 8 [K03031]
* PSMD1 (123790079): 26S proteasome non-ATPase regulatory subunit 1 isoform X1 [K03032]
* PSMD3 (123781828): 26S proteasome non-ATPase regulatory subunit 3 [K03033]
* PSMD12 (123802989): 26S proteasome non-ATPase regulatory subunit 12 [K03035]
* PSMD11 (123776907): 26S proteasome non-ATPase regulatory subunit 11 [K03036]
* 123797383: 26S proteasome regulatory subunit N7 [K03037]
* PSMD6 (123798817): 26S proteasome non-ATPase regulatory subunit 6 isoform X1 [K03037]
* PSMD7 (123796376): 26S proteasome non-ATPase regulatory subunit 7 [K03038]
* PSMD13 (123775544): 26S proteasome non-ATPase regulatory subunit 13 isoform X1 [K03039]
* PSMC2 (123789377): 26S proteasome regulatory subunit 7 [K03061]
* PSMC1 (123798900): 26S proteasome regulatory subunit 4 [K03062]
* PSMC4 (123784136): 26S proteasome regulatory subunit 6B [K03063]
* PSMC6 (123800643): 26S proteasome regulatory subunit 10B [K03064]
* PSMC3 (123785025): 26S proteasome regulatory subunit 6A isoform X1 [K03065]
* PSMC5 (123803021): 26S proteasome regulatory subunit 8 isoform X1 [K03066]
* TNF (123791076): tumor necrosis factor [K03156]
* TNFRSF1A (123781572): tumor necrosis factor receptor superfamily member 1A [K03158]
* TRAF2 (123796334): TNF receptor-associated factor 2 isoform X1 [K03173; EC 2.3.2.27]
* EIF2S1 (123800625): eukaryotic translation initiation factor 2 subunit 1 [K03237]
* CAT (123799428): catalase [K03781; EC 1.11.1.6]
* ND1 (804833): NADH dehydrogenase subunit 1 [K03878; EC 7.1.1.2]
* ND2 (804834): NADH dehydrogenase subunit 2 [K03879; EC 7.1.1.2]
* ND3 (804845): NADH dehydrogenase subunit 3 [K03880; EC 7.1.1.2]
* ND4 (804839): NADH dehydrogenase subunit 4 [K03881; EC 7.1.1.2]
* ND4L (804842): NADH dehydrogenase subunit 4L [K03882; EC 7.1.1.2]
* ND5 (804837): NADH dehydrogenase subunit 5 [K03883; EC 7.1.1.2]
* ND6 (804843): NADH dehydrogenase subunit 6 [K03884; EC 7.1.1.2]
* NDUFS1 (123798236): NADH-ubiquinone oxidoreductase 75 kDa subunit, mitochondrial [K03934; EC 7.1.1.2]
* NDUFS2 (123783503): NADH dehydrogenase [ubiquinone] iron-sulfur protein 2, mitochondrial [K03935; EC 7.1.1.2]
* NDUFS3 (123785035): NADH dehydrogenase [ubiquinone] iron-sulfur protein 3, mitochondrial [K03936; EC 7.1.1.2]
* NDUFS4 (123803707): NADH dehydrogenase [ubiquinone] iron-sulfur protein 4, mitochondrial [K03937]
* NDUFS5 (123776125): NADH dehydrogenase [ubiquinone] iron-sulfur protein 5 [K03938]
* NDUFS6 (123799093): NADH dehydrogenase [ubiquinone] iron-sulfur protein 6, mitochondrial isoform X1 [K03939]
* NDUFS7 (123794024): NADH dehydrogenase [ubiquinone] iron-sulfur protein 7, mitochondrial [K03940; EC 7.1.1.2]
* NDUFS8 (123778395): NADH dehydrogenase [ubiquinone] iron-sulfur protein 8, mitochondrial isoform X1 [K03941; EC 7.1.1.2]
* NDUFV1 (123778416): NADH dehydrogenase [ubiquinone] flavoprotein 1, mitochondrial isoform X1 [K03942; EC 7.1.1.2]
* NDUFV2 (123789911): NADH dehydrogenase [ubiquinone] flavoprotein 2, mitochondrial [K03943; EC 7.1.1.2]
* NDUFV3 (123777477): NADH dehydrogenase [ubiquinone] flavoprotein 3, mitochondrial isoform X1 [K03944]
* NDUFA1 (123785620): NADH dehydrogenase [ubiquinone] 1 alpha subcomplex subunit 1 [K03945]
* 123787661: NADH dehydrogenase (ubiquinone) 1 alpha subcomplex subunit 1 [K03945]
* 123794646: NADH dehydrogenase (ubiquinone) 1 alpha subcomplex subunit 1 [K03945]
* 123795955: NADH dehydrogenase (ubiquinone) 1 alpha subcomplex subunit 1 [K03945]
* 123798818: NADH dehydrogenase (ubiquinone) 1 alpha subcomplex subunit 1 [K03945]
* 123799762: NADH dehydrogenase (ubiquinone) 1 alpha subcomplex subunit 1 [K03945]
* NDUFA2 (123790272): NADH dehydrogenase [ubiquinone] 1 alpha subcomplex subunit 2 [K03946]
* NDUFA3 (123786983): NADH dehydrogenase [ubiquinone] 1 alpha subcomplex subunit 3 [K03947]
* 123793221: NADH dehydrogenase (ubiquinone) 1 alpha subcomplex subunit 3 [K03947]
* 123780485: NADH dehydrogenase (ubiquinone) 1 alpha subcomplex subunit 4 [K03948]
* 123786465: NADH dehydrogenase (ubiquinone) 1 alpha subcomplex subunit 4 [K03948]
* COXFA4L2 (123787225): NADH dehydrogenase [ubiquinone] 1 alpha subcomplex subunit 4-like 2 [K03948]
* COXFA4 (123789236): cytochrome c oxidase subunit NDUFA4 [K03948]
* NDUFA5 (123789009): NADH dehydrogenase [ubiquinone] 1 alpha subcomplex subunit 5 isoform X1 [K03949]
* NDUFA6 (123780547): NADH dehydrogenase [ubiquinone] 1 alpha subcomplex subunit 6 [K03950]
* NDUFA7 (123777567): NADH dehydrogenase [ubiquinone] 1 alpha subcomplex subunit 7 [K03951]
* NDUFA8 (123788004): NADH dehydrogenase [ubiquinone] 1 alpha subcomplex subunit 8 [K03952]
* NDUFA9 (123781567): NADH dehydrogenase [ubiquinone] 1 alpha subcomplex subunit 9, mitochondrial isoform X1 [K03953]
* NDUFA10 (123790007): NADH dehydrogenase [ubiquinone] 1 alpha subcomplex subunit 10, mitochondrial isoform X1 [K03954]
* NDUFAB1 (123778825): acyl carrier protein, mitochondrial [K03955]
* NDUFA11 (123779018): NADH dehydrogenase [ubiquinone] 1 alpha subcomplex subunit 11 [K03956]
* 123778638: NADH dehydrogenase (ubiquinone) 1 beta subcomplex subunit 1 [K03957]
* NDUFB1 (123798882): NADH dehydrogenase [ubiquinone] 1 beta subcomplex subunit 1 [K03957]
* NDUFB2 (123788874): NADH dehydrogenase [ubiquinone] 1 beta subcomplex subunit 2, mitochondrial [K03958]
* NDUFB3 (123798195): NADH dehydrogenase [ubiquinone] 1 beta subcomplex subunit 3 [K03959]
* NDUFB4 (123784016): NADH dehydrogenase [ubiquinone] 1 beta subcomplex subunit 4 [K03960]
* NDUFB5 (123786415): NADH dehydrogenase [ubiquinone] 1 beta subcomplex subunit 5, mitochondrial [K03961]
* NDUFB6 (123781024): NADH dehydrogenase [ubiquinone] 1 beta subcomplex subunit 6 isoform X1 [K03962]
* NDUFB7 (123801757): NADH dehydrogenase [ubiquinone] 1 beta subcomplex subunit 7 [K03963]
* NDUFB8 (123795870): NADH dehydrogenase [ubiquinone] 1 beta subcomplex subunit 8, mitochondrial [K03964]
* NDUFB9 (123797719): NADH dehydrogenase [ubiquinone] 1 beta subcomplex subunit 9 [K03965]
* NDUFB10 (123783789): NADH dehydrogenase [ubiquinone] 1 beta subcomplex subunit 10 [K03966]
* NDUFC1 (123793273): NADH dehydrogenase [ubiquinone] 1 subunit C1, mitochondrial [K03967]
* NDUFC2 (123804239): NADH dehydrogenase [ubiquinone] 1 subunit C2 [K03968]
* PPP3CC (123777460): serine/threonine-protein phosphatase 2B catalytic subunit gamma isoform isoform X1 [K04348; EC 3.1.3.16]
* PPP3CB (123782828): serine/threonine-protein phosphatase 2B catalytic subunit beta isoform isoform X1 [K04348; EC 3.1.3.16]
* PPP3CA (123788880): serine/threonine-protein phosphatase 2B catalytic subunit alpha isoform isoform X1 [K04348; EC 3.1.3.16]
* ATF4 (123780649): cyclic AMP-dependent transcription factor ATF-4 [K04374]
* RAC1 (123802589): ras-related C3 botulinum toxin substrate 1 [K04392]
* CASP9 (123777792): caspase-9 isoform X1 [K04399; EC 3.4.22.62]
* MAP3K5 (123803353): mitogen-activated protein kinase kinase kinase 5 isoform X1 [K04426; EC 2.7.11.25]
* MAP2K3 (123779716): dual specificity mitogen-activated protein kinase kinase 3 [K04432; EC 2.7.12.2]
* MAP2K6 (123803240): dual specificity mitogen-activated protein kinase kinase 6 isoform X1 [K04433; EC 2.7.12.2]
* MAPK13 (123776209): mitogen-activated protein kinase 13 [K04441; EC 2.7.11.24]
* MAPK14 (123776212): mitogen-activated protein kinase 14 isoform X1 [K04441; EC 2.7.11.24]
* MAPK12 (123803776): mitogen-activated protein kinase 12 [K04441; EC 2.7.11.24]
* MAPK11 (123803793): mitogen-activated protein kinase 11 [K04441; EC 2.7.11.24]
* TP53 (123792132): cellular tumor antigen p53 [K04451]
* DDIT3 (123787214): DNA damage-inducible transcript 3 protein [K04452]
* UBQLN1 (123781465): ubiquilin-1 isoform X1 [K04523]
* UBQLN3 (123782663): ubiquilin-3-like [K04523]
* UBQLN4 (123783410): ubiquilin-4 [K04523]
* UBQLN2 (123797346): ubiquilin-2 [K04523]
* PRKN (123797535): E3 ubiquitin-protein ligase parkin isoform X1 [K04556; EC 2.3.2.31]
* SOD1 (123784194): superoxide dismutase [Cu-Zn] [K04565; EC 1.15.1.1]
* CCS (123778443): copper chaperone for superoxide dismutase [K04569]
* BCL2L1 (123798690): bcl-2-like protein 1 [K04570]
* NEFL (123777449): neurofilament light polypeptide [K04572]
* NEFM (123777451): neurofilament medium polypeptide (neurofilament 3) [K04573]
* NEFH (123788256): neurofilament heavy polypeptide [K04574]
* ALS2 (123798207): alsin isoform X1 [K04575]
* HAP1 (123781927): huntingtin-associated protein 1 [K04647]
* DCTN1 (123786070): dynactin subunit 1 isoform X1 [K04648]
* BID (123778036): BH3-interacting domain death agonist isoform X1 [K04726]
* LOC123792512 (123792512): caspase 12 [K04741; EC 3.4.22.-]
* ITPR3 (123790908): inositol 1,4,5-trisphosphate receptor type 3 [K04960]
* ERBB4 (123798269): receptor tyrosine-protein kinase erbB-4 isoform X1 [K05085; EC 2.7.10.1]
* TNFRSF1B (123779623): tumor necrosis factor receptor superfamily member 1B isoform X1 [K05141]
* GRIA1 (123788517): glutamate receptor 1 isoform X1 [K05197]
* GRIA2 (123793191): glutamate receptor 2 [K05198]
* GRIN1 (123796318): glutamate receptor ionotropic, NMDA 1 isoform X1 [K05208]
* GRIN2A (123783633): glutamate receptor ionotropic, NMDA 2A [K05209]
* GRIN2B (123781746): glutamate receptor ionotropic, NMDA 2B [K05210]
* GRIN2C (123803192): glutamate receptor ionotropic, NMDA 2C [K05211]
* GRIN2D (123776356): glutamate receptor ionotropic, NMDA 2D [K05212]
* TBK1 (123787173): serine/threonine-protein kinase TBK1 isoform X1 [K05410; EC 2.7.11.10]
* NRG1 (123780391): neuregulin 1 [K05455]
* NRG2 (123790283): neuregulin 2 [K05456]
* NRG3 (123782916): neuregulin 3 [K05457]
* SLC1A2 (123799420): excitatory amino acid transporter 2 [K05613]
* PINK1 (123782135): serine/threonine-protein kinase PINK1, mitochondrial [K05688; EC 2.7.11.1]
* ACTG1 (123777926): actin, cytoplasmic 2 [K05692]
* ACTB (123802532): actin, cytoplasmic 1 [K05692]
* 123790874: profilin-1-like [K05759]
* PFN3 (123791855): profilin-3 [K05759]
* PFN1 (123797155): profilin-1 [K05759]
* PFN4 (123799959): profilin-4 [K05759]
* PFN2 (123802230): profilin-2 isoform X1 [K05759]
* VDAC1 (123790351): voltage-dependent anion-selective channel protein 1 [K05862]
* PPP3R2 (123781022): calcineurin subunit B type 2 [K06268]
* PPP3R1 (123786008): calcineurin subunit B type 1 isoform X1 [K06268]
* ADRM1 (148108013): 26S proteasome regulatory subunit N13 [K06691]
* PSMD9 (123779456): 26S proteasome non-ATPase regulatory subunit 9 [K06693]
* MTOR (123779112): LOW QUALITY PROTEIN: serine/threonine-protein kinase mTOR [K07203; EC 2.7.11.1]
* TUBA8 (123778141): tubulin alpha-8 chain isoform X1 [K07374]
* TUBA4A (123779439): tubulin alpha-4A chain [K07374]
* 123785735: tubulin alpha-8 chain [K07374]
* TUBA1A (123794780): tubulin alpha-1A chain [K07374]
* TUBA1C (123794781): tubulin alpha-1C chain [K07374]
* TUBA1B (123794782): tubulin alpha-1B chain [K07374]
* 123795654: tubulin alpha-3 chain [K07374]
* TUBAL3 (123802293): tubulin alpha chain-like 3 [K07374]
* 123803591: tubulin alpha-3 chain [K07374]
* TUBB3 (123776644): tubulin beta-3 chain [K07375]
* TUBB4A (123779017): tubulin beta-4A chain [K07375]
* TUBB (123794276): tubulin beta chain [K07375]
* TUBB4B (123796304): tubulin beta-4B chain [K07375]
* TUBB2A (123801487): tubulin beta-2A chain [K07375]
* TUBB2B (123801555): tubulin beta-2B chain [K07375]
* TUBB1 (123803293): tubulin beta-1 chain [K07375]
* TUBB6 (123803542): tubulin beta-6 chain [K07375]
* PRPH (123794638): peripherin [K07607]
* RAB1A (123785998): ras-related protein Rab-1A [K07874]
* RAB5A (123788339): ras-related protein Rab-5A [K07887]
* RAB8A (123779934): LOW QUALITY PROTEIN: ras-related protein Rab-8A [K07901]
* RAB39B (123786652): ras-related protein Rab-39B [K07925]
* ULK2 (123779782): serine/threonine-protein kinase ULK2 [K08269; EC 2.7.11.1]
* ATG13 (123785004): autophagy-related protein 13 isoform X1 [K08331]
* PIK3R4 (123788371): phosphoinositide 3-kinase regulatory subunit 4 [K08333; EC 2.7.11.1]
* BECN1 (123781873): beclin-1 isoform X1 [K08334]
* BECN2 (123790998): beclin-2 [K08334]
* 123782054: cytochrome c [K08738]
* CYCS (123789159): cytochrome c [K08738]
* 123798082: cytochrome c [K08738]
* ERN1 (123802936): serine/threonine-protein kinase/endoribonuclease IRE1 [K08852; EC 2.7.11.1, 3.1.26.-]
* EIF2AK3 (123799721): eukaryotic translation initiation factor 2-alpha kinase 3 [K08860; EC 2.7.11.1]
* XBP1 (123788139): LOW QUALITY PROTEIN: X-box-binding protein 1 [K09027]
* ATF6 (123783524): cyclic AMP-dependent transcription factor ATF-6 alpha [K09054]
* TPR (123801438): nucleoprotein TPR isoform X1 [K09291]
* HSPA5 (123787974): endoplasmic reticulum chaperone BiP [K09490; EC 5.6.1.10]
* KIF5C (123782188): kinesin heavy chain isoform X1 [K10396; EC 5.6.1.3]
* KIF5B (123784881): kinesin-1 heavy chain [K10396; EC 5.6.1.3]
* KIF5A (123787210): LOW QUALITY PROTEIN: kinesin heavy chain [K10396; EC 5.6.1.3]
* KLC2 (123778455): kinesin light chain 2 isoform X1 [K10407]
* KLC1 (123778646): kinesin light chain 1 isoform X1 [K10407]
* KLC4 (123794663): kinesin light chain 4 isoform X1 [K10407]
* KLC3 (123800531): kinesin light chain 3 isoform X1 [K10407]
* DNAH3 (123778829): dynein axonemal heavy chain 3 [K10408]
* DNAH10 (123780016): dynein axonemal heavy chain 10 isoform X1 [K10408]
* DNAH8 (123784814): dynein axonemal heavy chain 8 [K10408]
* DNAH5 (123785430): dynein axonemal heavy chain 5 isoform X1 [K10408]
* DNAH11 (123789188): LOW QUALITY PROTEIN: dynein axonemal heavy chain 11 [K10408]
* DNAH14 (123791874): dynein axonemal heavy chain 14 isoform X1 [K10408]
* DNAH9 (123792072): dynein axonemal heavy chain 9 [K10408]
* DNAH2 (123792127): dynein axonemal heavy chain 2 [K10408]
* DNAH7 (123798316): dynein axonemal heavy chain 7 [K10408]
* DNAH1 (123798733): dynein axonemal heavy chain 1 [K10408]
* DNAH12 (123798782): dynein axonemal heavy chain 12 [K10408]
* DNAH6 (123799637): dynein axonemal heavy chain 6 [K10408]
* DNAH17 (123802924): LOW QUALITY PROTEIN: dynein axonemal heavy chain 17 [K10408]
* DNAI1 (123781205): dynein axonemal intermediate chain 1 [K10409]
* DNALI1 (123782262): axonemal dynein light intermediate polypeptide 1 [K10410]
* DNAL1 (123799003): dynein axonemal light chain 1 [K10411]
* DNAL4 (123780783): dynein axonemal light chain 4 isoform X1 [K10412]
* DCTN2 (123787213): dynactin subunit 2 isoform X1 [K10424]
* DCTN3 (123781238): LOW QUALITY PROTEIN: dynactin subunit 3 [K10425]
* DCTN4 (123803646): dynactin subunit 4 [K10426]
* DCTN5 (123778816): dynactin subunit 5 [K10427]
* DCTN6 (123780367): dynactin subunit 6 [K10428]
* 123786279: LOW QUALITY PROTEIN: dynactin subunit 6-like [K10428]
* MAP1LC3B (123776674): microtubule-associated proteins 1A/1B light chain 3B [K10435]
* 123790991: microtubule-associated proteins 1A/1B light chain 3C-like [K10435]
* MAP1LC3C (123791286): microtubule-associated proteins 1A/1B light chain 3C-like [K10435]
* MAP1LC3A (123798215): microtubule-associated proteins 1A/1B light chain 3A [K10435]
* SETX (123775609): probable helicase senataxin isoform X1 [K10706; EC 5.6.2.5, 5.6.2.3]
* VAPB (123799353): vesicle-associated membrane protein-associated protein B/C [K10707]
* SEM1 (123789256): 26S proteasome complex subunit SEM1 [K10881]
* 123796487: 26S proteasome complex subunit SEM1-like [K10881]
* DNAI2 (123803179): dynein axonemal intermediate chain 2 [K11143]
* NDUFB11 (123787627): NADH dehydrogenase [ubiquinone] 1 beta subcomplex subunit 11, mitochondrial [K11351]
* NDUFA12 (123780731): NADH dehydrogenase [ubiquinone] 1 alpha subcomplex subunit 12 [K11352]
* 123803761: NADH dehydrogenase (ubiquinone) 1 alpha subcomplex subunit 12 [K11352]
* NDUFA13 (123779949): NADH dehydrogenase [ubiquinone] 1 alpha subcomplex subunit 13 [K11353]
* HDAC6 (123790885): histone deacetylase 6 isoform X1 [K11407; EC 3.5.1.98]
* TOMM40L (123783567): mitochondrial import receptor subunit TOM40B [K11518]
* TOMM40 (123802247): mitochondrial import receptor subunit TOM40 homolog [K11518]
* DERL1 (123797739): Derlin-1 [K11519]
* RANBP2 (123776081): E3 SUMO-protein ligase RanBP2 isoform X1 [K12172; EC 2.3.2.-]
* CHMP2B (123784142): charged multivesicular body protein 2b [K12192]
* TANK (123781383): TRAF family member-associated NF-kappa-B activator isoform X1 [K12650]
* 123787148: LOW QUALITY PROTEIN: heterogeneous nuclear ribonucleoprotein A1-like [K12741]
* HNRNPA1 (123794671): heterogeneous nuclear ribonucleoprotein A1 isoform X1 [K12741]
* HNRNPA3 (123798075): heterogeneous nuclear ribonucleoprotein A3 isoform X1 [K12741]
* ALYREF (123777935): THO complex subunit 4 [K12881]
* NCBP1 (123781137): nuclear cap-binding protein subunit 1 isoform X1 [K12882]
* SRSF3 (123779567): serine/arginine-rich splicing factor 3 [K12892]
* SRSF7 (123799815): serine/arginine-rich splicing factor 7 [K12896]
* FUS (123784679): RNA-binding protein FUS [K13098]
* HNRNPA2B1 (123789153): heterogeneous nuclear ribonucleoproteins A2/B1 isoform X1 [K13158]
* MATR3 (123790296): matrin 3 [K13213]
* NOS1 (123778556): nitric oxide synthase, brain [K13240; EC 1.14.13.39]
* NOS2 (123776978): nitric oxide synthase, inducible isoform X1 [K13241; EC 1.14.13.39]
* VCP (123781007): transitional endoplasmic reticulum ATPase [K13525]
* SEC13 (123799208): protein SEC13 homolog isoform X1 [K14004]
* NXF3 (123779643): LOW QUALITY PROTEIN: nuclear RNA export factor 3-like [K14284]
* 123787048: nuclear RNA export factor 2-like [K14284]
* 123787063: nuclear RNA export factor 2-like [K14284]
* NXF1 (123789805): nuclear RNA export factor 1 [K14284]
* NXT1 (123779063): NTF2-related export protein 1 [K14285]
* NXT2 (123796529): NTF2-related export protein 2 [K14285]
* NUP50 (123780687): nuclear pore complex protein Nup50 [K14295]
* NUP153 (123801606): nuclear pore complex protein Nup153 isoform X1 [K14296]
* NUP98 (123782574): nuclear pore complex protein Nup98-Nup96 isoform X1 [K14297]
* RAE1 (123799364): mRNA export factor [K14298]
* SEH1L (123803562): nucleoporin SEH1 isoform X1 [K14299]
* NUP133 (123782897): nuclear pore complex protein Nup133 [K14300]
* NUP107 (123787150): nuclear pore complex protein Nup107 isoform X1 [K14301]
* NUP37 (123780739): nucleoporin Nup37 [K14302]
* NUP160 (123785042): nuclear pore complex protein Nup160 [K14303]
* NUP85 (123803232): nuclear pore complex protein Nup85 isoform X1 [K14304]
* NUP43 (123797438): nucleoporin Nup43 [K14305]
* NUP62 (123776240): nuclear pore glycoprotein p62 [K14306]
* NUP62CL (123797227): nucleoporin-62 C-terminal-like protein [K14306]
* NUP58 (123791967): nucleoporin p58/p45 [K14307]
* NUP54 (123787284): nucleoporin p54 [K14308]
* NUP93 (123798430): nuclear pore complex protein Nup93 isoform X1 [K14309]
* NUP205 (123788919): nuclear pore complex protein Nup205 isoform X1 [K14310]
* NUP188 (123775619): nucleoporin NUP188 [K14311]
* NUP155 (123785491): nuclear pore complex protein Nup155 [K14312]
* NUP35 (123798113): nucleoporin NUP35 [K14313]
* NUP210L (123783366): nuclear pore membrane glycoprotein 210-like [K14314]
* NUP210 (123801982): nuclear pore membrane glycoprotein 210 [K14314]
* NDC1 (123793674): nucleoporin NDC1 [K14315]
* POM121C (123784751): nuclear envelope pore membrane protein POM 121C [K14316]
* POM121L2 (123794162): POM121-like protein 2 [K14316]
* NUP214 (123775756): LOW QUALITY PROTEIN: nuclear pore complex protein Nup214 [K14317]
* NUP88 (123797140): nuclear pore complex protein Nup88 [K14318]
* SQSTM1 (123790491): sequestosome-1 [K14381]
* ACTR1B (123776008): beta-centractin [K16575]
* ACTR1A (123795907): alpha-centractin [K16575]
* ACTR10 (123800657): actin-related protein 10 [K16576]
* ANG (123783899): angiogenin [K16631; EC 3.1.27.-]
* ANXA11 (123782821): annexin A11 [K17095]
* ANXA7 (123782830): annexin A7 isoform X1 [K17095]
* RB1CC1 (123786734): RB1-inducible coiled-coil protein 1 isoform X1 [K17589]
* ATG14 (123800612): beclin 1-associated autophagy-related key regulator [K17889]
* ATG2A (123778272): autophagy-related protein 2 homolog A isoform X1 [K17906]
* ATG2B (123803919): autophagy-related protein 2 homolog B isoform X1 [K17906]
* WIPI2 (123802503): WD repeat domain phosphoinositide-interacting protein 2 isoform X1 [K17908]
* WIPI1 (123802964): WD repeat domain phosphoinositide-interacting protein 1 isoform X1 [K17908]
* AMBRA1 (123799572): activating molecule in BECN1-regulated autophagy protein 1 isoform X1 [K17985]
* GLE1 (123775701): mRNA export factor GLE1 isoform X1 [K18723]
* SPG11 (123776391): spatacsin isoform X1 [K19026]
* ATG101 (123794727): autophagy-related protein 101 [K19730]
* OPTN (123789989): optineurin isoform X1 [K19946]
* SIGMAR1 (123781269): sigma non-opioid intracellular receptor 1 [K20719]
* MCU (123782996): calcium uniporter protein, mitochondrial [K20858]
* NRBF2 (123782954): nuclear receptor-binding factor 2 isoform X1 [K21246]
* ULK1 (123803317): serine/threonine-protein kinase ULK1 isoform X1 [K21357; EC 2.7.11.1]
* CHCHD10 (123795634): coiled-coil-helix-coiled-coil-helix domain-containing protein 10 [K22759]
* FIG4 (123792945): phosphatidylinositol 3,5-bisphosphate 5-phosphatase [K22913; EC 3.1.3.-]
* TARDBP (123779093): TAR DNA-binding protein 43 [K23600]
* C9orf72 (123781095): guanine nucleotide exchange C9orf72 homolog isoform X1 [K23609]
* WDR41 (123791547): WD repeat-containing protein 41 isoform X1 [K23610]
* SMCR8 (123779771): guanine nucleotide exchange protein SMCR8 [K23611]
* ATXN2 (123779049): ataxin-2 isoform X1 [K23625]
* ATXN2L (123784588): ataxin-2-like protein isoform X1 [K23625]

The pathway described above: Amyotrophic lateral sclerosis - Ursus americanus (American black bear)
KEGG pathway uar05014
Class: Human Diseases > Neurodegenerative disease
